Mta1
Organism: Mus musculus (translated from human by orthology)
Evidence: text mining, prediction, high-throughput screens or automatic expansion of pathway diagrams; not curated as such by hand
Identifier: Q8K4B0
Protein name: Metastasis-associated protein MTA1

Text-mined or predicted regulation:
1. Mapk14 (Mitogen-activated protein kinase 14) acts on Mta1 [NetworKIN; PMID 17570479]
2. Tp53 (Cellular tumor antigen p53) induces transcription of Mta1 [ExTRI; PMID 22286760, 23552838]
3. Bmal1 (Basic helix-loop-helix ARNT-like protein 1) induces transcription of Mta1 [ExTRI; PMID 24089055]
4. Clock (Circadian locomoter output cycles protein kaput) induces transcription of Mta1 [ExTRI; PMID 24089055]
5. Mta1 (Metastasis-associated protein MTA1) induces transcription of Mta1 [ExTRI; PMID 20702415]
6. Nrg1 induces transcription of Mta1 [ExTRI; PMID 17922035]
7. Smad7 (SMAD family member 7) induces transcription of Mta1 [ExTRI; PMID 22841502]
8. Snai1 (Zinc finger protein SNAI1) induces transcription of Mta1 [ExTRI; PMID 24424621]
9. Transcription factors without a cited paper, each regulates transcription of Mta1: Ctcf, E2f4, Egr1, Esr1, Foxa1, Gata3, Stat1 [PAZAR, DoRothEA confidence D]; Hmgn3, Kdm5b, Mbd2, Mbd3, Nr2f1, Snai2, Znf263 [ReMap, DoRothEA confidence D]; Tfap2c [HOCOMOCO, PAZAR, DoRothEA confidence C]
10. Phosphorylation at Ser576 by Cdk2 [KEA; PMID 17570479]; Mapk14 [KEA; PMID 17570479]